Pathway: Lysine degradation - Candidatus Accumulibacter phosphatis
KEGG pathway app00310
Organism: Candidatus Accumulibacter phosphatis (Prokaryotes > Bacteria > Betaproteobacteria > Accumulibacter)
Genes are placed on KEGG's reference pathway by orthology. The organism may not use every step.
Class: Metabolism > Amino acid metabolism

## Reactions
  5-Oxopentanoate <=> Glutarate. 5-Oxopentanoate + NAD+ + H2O <=> Glutarate + NADH + H+ (R02401, EC 1.2.1.20). Catalysed by succinate-semialdehyde dehydrogenase / glutarate-semialdehyde dehydrogenase: CAP2UW1_2841, CAP2UW1_4210.
  Glutaryl-CoA => Crotonoyl-CoA. Glutaryl-CoA + Electron-transferring flavoprotein <=> Crotonoyl-CoA + Reduced electron-transferring flavoprotein + CO2 (R02488, EC 1.3.8.6). Catalysed by glutaryl-CoA dehydrogenase: CAP2UW1_3028.
  Crotonoyl-CoA => (S)-3-Hydroxybutanoyl-CoA. (S)-3-Hydroxybutanoyl-CoA <=> Crotonoyl-CoA + H2O (R03026, EC 4.2.1.17). Catalysed by enoyl-CoA hydratase: CAP2UW1_3194; 3-hydroxyacyl-CoA dehydrogenase / enoyl-CoA hydratase / 3-hydroxybutyryl-CoA epimerase: CAP2UW1_3462.
  (S)-3-Hydroxybutanoyl-CoA <=> Acetoacetyl-CoA. (S)-3-Hydroxybutanoyl-CoA + NAD+ <=> Acetoacetyl-CoA + NADH + H+ (R01975, EC 1.1.1.35). Catalysed by 3-hydroxyacyl-CoA dehydrogenase / enoyl-CoA hydratase / 3-hydroxybutyryl-CoA epimerase: CAP2UW1_3462.
  Acetoacetyl-CoA => Acetyl-CoA. 2 Acetyl-CoA <=> CoA + Acetoacetyl-CoA (R00238, EC 2.3.1.9). Catalysed by acetyl-CoA C-acetyltransferase: CAP2UW1_2144, CAP2UW1_3189, CAP2UW1_3463.
  [Dihydrolipoyllysine-residue succinyltransferase] S-glutaryldihydrolipoyllysine => Glutaryl-CoA. Glutaryl-CoA + Enzyme N6-(dihydrolipoyl)lysine <=> CoA + [Dihydrolipoyllysine-residue succinyltransferase] S-glutaryldihydrolipoyllysine (R02571, EC 2.3.1.61). Catalysed by 2-oxoglutarate dehydrogenase E2 component (dihydrolipoamide succinyltransferase): CAP2UW1_2389.
  Enzyme N6-(dihydrolipoyl)lysine => Enzyme N6-(lipoyl)lysine. Enzyme N6-(dihydrolipoyl)lysine + NAD+ <=> Enzyme N6-(lipoyl)lysine + NADH + H+ (R07618, EC 1.8.1.4). Catalysed by dihydrolipoyl dehydrogenase: CAP2UW1_1840, CAP2UW1_2390, CAP2UW1_4249.

## Compounds on the reference map, across all species
Acetyl-CoA; 2-Oxoglutarate; Glycine; Succinate; L-Lysine; Thiamin diphosphate; Butanoyl-CoA; Acetoacetate; 2-Oxoadipate; Acetoacetyl-CoA; L-Pipecolate; 5-Aminopentanoate; N6-(L-1,3-Dicarboxypropyl)-L-lysine; (S)-2,3,4,5-Tetrahydropyridine-2-carboxylate; Carnitine; Glutarate; Glutaryl-CoA; D-Lysine; Crotonoyl-CoA; L-2-Aminoadipate; 5-Aminopentanamide; (R)-2-Hydroxyglutarate; (3S)-3,6-Diaminohexanoate; (S)-3-Hydroxybutanoyl-CoA; 4-Trimethylammoniobutanal; 4-Trimethylammoniobutanoate; (3S,5S)-3,5-Diaminohexanoate; Procollagen 5-hydroxy-L-lysine; (3S)-3-Hydroxy-N6,N6,N6-trimethyl-L-lysine; Cadaverine; Protein lysine; N6-Acetyl-L-lysine; 5-Acetamidopentanoate; (S)-2-Hydroxyglutarate; 6-Amino-2-oxohexanoate; 5-Oxopentanoate; 5-Phosphooxy-L-lysine; (S)-5-Amino-3-oxohexanoic acid; N6,N6,N6-Trimethyl-L-lysine; D-Lysopine; L-2-Aminoadipate 6-semialdehyde; Delta1-Piperideine-2-carboxylate; 5-(D-Galactosyloxy)-L-lysine-procollagen; (2R,5S)-2,5-Diaminohexanoate; L-3-Aminobutyryl-CoA; Protein N6-methyl-L-lysine; Protein N6,N6-dimethyl-L-lysine; Protein N6,N6,N6-trimethyl-L-lysine; 6-Acetamido-2-oxohexanoate; 2-Amino-5-oxohexanoate; [Dihydrolipoyllysine-residue succinyltransferase] S-glutaryldihydrolipoyllysine; 5-Aminopentanal; Enzyme N6-(lipoyl)lysine; Enzyme N6-(dihydrolipoyl)lysine; L-Hydroxylysine; 4-Carboxy-1-hydroxybutyryl-ThPP

## Related pathways
  Citrate cycle (TCA cycle); Lysine biosynthesis; Biotin metabolism
